L-arginine biosynthesis in Methyloradius palustris

Class: Amino-acid biosynthesis. Proteins placed by automatic annotation (unreviewed entries).

Sub-pathway: N(2)-acetyl-L-ornithine from L-glutamate
Step 1 of 4: amino-acid N-acetyltransferase (EC 2.3.1.1). Genes: argA (ZMTM_21270, A0A8D5G4L5)
  L-glutamate + acetyl-CoA = N-acetyl-L-glutamate + CoA + H(+) [RHEA:24292]
Step 1 of 4: amino-acid N-acetyltransferase (EC 2.3.1.1); glutamate N-acetyltransferase (EC 2.3.1.35). Genes: argJ (ZMTM_21010, A0A8D5JZN4)
  L-glutamate + acetyl-CoA = N-acetyl-L-glutamate + CoA + H(+) [RHEA:24292]
  N(2)-acetyl-L-ornithine + L-glutamate = N-acetyl-L-glutamate + L-ornithine [RHEA:15349]
Step 2 of 4: acetylglutamate kinase (EC 2.7.2.8). Genes: argB (ZMTM_21340, A0A8D5G530)
  N-acetyl-L-glutamate + ATP = N-acetyl-L-glutamyl 5-phosphate + ADP [RHEA:14629]
Step 3 of 4: N-acetyl-gamma-glutamyl-phosphate reductase (EC 1.2.1.38). Genes: argC (ZMTM_00620, A0A8D5JZK6)
  N-acetyl-L-glutamate 5-semialdehyde + phosphate + NADP(+) = N-acetyl-L-glutamyl 5-phosphate + NADPH + H(+) [RHEA:21588]
Step 4 of 4: acetylornithine transaminase (EC 2.6.1.11). Genes: argD1 (ZMTM_11260, A0A8D5JYN1)
  N(2)-acetyl-L-ornithine + 2-oxoglutarate = N-acetyl-L-glutamate 5-semialdehyde + L-glutamate [RHEA:18049]

Sub-pathway: carbamoyl phosphate from bicarbonate
Step 1 of 1: carbamoyl-phosphate synthase (glutamine-hydrolyzing) (EC 6.3.5.5). Genes: carA (ZMTM_17980, A0A8D5GF28)
  hydrogencarbonate + L-glutamine + 2 ATP + H2O = carbamoyl phosphate + L-glutamate + 2 ADP + phosphate + 2 H(+) [RHEA:18633]
  L-glutamine + H2O = L-glutamate + NH4(+) [RHEA:15889]
Step 1 of 1: carbamoyl-phosphate synthase (glutamine-hydrolyzing) (EC 6.3.5.5); carbamoyl-phosphate synthase (ammonia) (EC 6.3.4.16). Genes: carB (ZMTM_17970, A0A8D5G3X8)
  hydrogencarbonate + L-glutamine + 2 ATP + H2O = carbamoyl phosphate + L-glutamate + 2 ADP + phosphate + 2 H(+) [RHEA:18633]
  hydrogencarbonate + NH4(+) + 2 ATP = carbamoyl phosphate + 2 ADP + phosphate + 2 H(+) [RHEA:18029]

Sub-pathway: L-arginine from L-ornithine and carbamoyl phosphate
Step 1 of 3: ornithine carbamoyltransferase (EC 2.1.3.3). Genes: argF (ZMTM_11270, A0A8D5K0L2)
  carbamoyl phosphate + L-ornithine = L-citrulline + phosphate + H(+) [RHEA:19513]
Step 2 of 3: argininosuccinate synthase (EC 6.3.4.5). Genes: argG (ZMTM_11290, A0A8D5G359)
  L-citrulline + L-aspartate + ATP = 2-(N(omega)-L-arginino)succinate + AMP + diphosphate + H(+) [RHEA:10932]
Step 3 of 3: argininosuccinate lyase (EC 4.3.2.1). Genes: argH (ZMTM_00440, A0A8D5JKC3)
  2-(N(omega)-L-arginino)succinate = fumarate + L-arginine [RHEA:24020]
